Multi-process regulation > TOR (Target Of Rapamycin) signalling > TORC complex
Oryza sativa ssp. japonica, MapMan bin assignment (PLAZA 5.0)

Identifier: 27.10.1
Parent bin: Multi-process regulation > TOR (Target Of Rapamycin) signalling
Child terms with annotated genes: Multi-process regulation > TOR (Target Of Rapamycin) signalling > TORC complex > phosphatidylinositol kinase component TOR (1); Multi-process regulation > TOR (Target Of Rapamycin) signalling > TORC complex > regulatory component RAPTOR (2); Multi-process regulation > TOR (Target Of Rapamycin) signalling > TORC complex > regulatory component LST8 (1)

Multi-process regulation > TOR (Target Of Rapamycin) signalling > TORC complex > phosphatidylinositol kinase component TOR (1):
- LOC4338174 (serine/threonine-protein kinase TOR-like)

Multi-process regulation > TOR (Target Of Rapamycin) signalling > TORC complex > regulatory component RAPTOR (2):
- LOC4351289 (regulatory-associated protein of TOR 1-like)
- LOC9266997 (regulatory-associated protein of TOR 1-like)

Multi-process regulation > TOR (Target Of Rapamycin) signalling > TORC complex > regulatory component LST8 (1):
- LOC4333729 (protein LST8 homolog)
